Organism: Oryza sativa Kitaake
Source: MapMan bin assignment (PLAZA 5.0)

De novo (3):
OsKitaake06g025800, OsKitaake06g236200, OsKitaake06g236300

Salvage (1):
OsKitaake03g013400

MapMan bin: Carbohydrate metabolism > nucleotide sugar biosynthesis > GDP-L-fucose biosynthesis
Identifier: 3.13.2
Parent bin: Carbohydrate metabolism > nucleotide sugar biosynthesis
Child terms with annotated genes: Carbohydrate metabolism > nucleotide sugar biosynthesis > GDP-L-fucose biosynthesis > de novo biosynthesis (3); Carbohydrate metabolism > nucleotide sugar biosynthesis > GDP-L-fucose biosynthesis > salvage biosynthesis (1)
